Vesicle trafficking > post-Golgi trafficking > target membrane fusion > membrane fusion complexes > Qbc-type SNARE components > SNAP25-group component
Vanilla planifolia, MapMan bin assignment (PLAZA 5.0)

Identifier: 22.3.5.1.3.1
Parent bin: Vesicle trafficking > post-Golgi trafficking > target membrane fusion > membrane fusion complexes > Qbc-type SNARE components

Genes assigned to this bin (3):
- HPP92_000929
- HPP92_012302
- HPP92_019479
